Glycolate biosynthesis in Halomonas fontilapidosi

Class: Organic acid metabolism. Proteins placed by automatic annotation (unreviewed entries).

Sub-pathway: glycolate from 2-phosphoglycolate
Step 1 of 1: phosphoglycolate phosphatase (EC 3.1.3.18). Genes: FHR95_002367 (A0A7W5DLJ6)
  2-phosphoglycolate + H2O = glycolate + phosphate [RHEA:14369]
